MapMan bin: Solute transport > carrier-mediated transport > MOP superfamily > MATE family > metal-citrate complex transporter (FRD)
Species: Saccharum spontaneum
Database: MapMan bin assignment (PLAZA 5.0)
Identifier: 24.2.4.1.3
Parent bin: Solute transport > carrier-mediated transport > MOP superfamily > MATE family

Genes assigned to this bin (16):
- Sspon.01G0037370-1B
- Sspon.01G0037370-2C
- Sspon.01G0037370-3D
- Sspon.02G0008530-4D
- Sspon.03G0015250-1A
- Sspon.03G0015250-2C
- Sspon.06G0012640-1A
- Sspon.06G0012640-2B
- Sspon.06G0012640-3C
- Sspon.06G0012640-4D
- Sspon.06G0012730-1A
- Sspon.07G0016730-1A
- Sspon.07G0016730-1P
- Sspon.07G0016730-2B
- Sspon.07G0016730-3C
- Sspon.07G0016730-4D
